PSME_00001422 targets
Pseudotsuga menziesii, PlantRegMap

Method: promoter scan with the factor's binding motif, no further support

Genes with the motif in their promoter (1295):
PSME_00035510, PSME_00033702, PSME_00033904, PSME_00009304, PSME_00024123, PSME_00045151, PSME_00021733, PSME_00028667, PSME_00008137, PSME_00007239, PSME_00003496, PSME_00009728, PSME_00000124, PSME_00056311, PSME_00039407, PSME_00005737, PSME_00010472, PSME_00011015, PSME_00008434, PSME_00045665, PSME_00028372, PSME_00023305, PSME_00016356, PSME_00056719, PSME_00029935,
PSME_00045323, PSME_00050488, PSME_00052189, PSME_00021243, PSME_00019388, PSME_00036010, PSME_00011674, PSME_00052901, PSME_00006541, PSME_00049323, PSME_00022275, PSME_00040683, PSME_00020977, PSME_00001085, PSME_00036666, PSME_00027981, PSME_00036773, PSME_00007676, PSME_00031345, PSME_00003262, PSME_00002712, PSME_00053307, PSME_00048122, PSME_00007984, PSME_00016618,
PSME_00042320, PSME_00032470, PSME_00046467, PSME_00012991, PSME_00018207, PSME_00050806, PSME_00029010, PSME_00019050, PSME_00004817, PSME_00046652, PSME_00026761, PSME_00024667, PSME_00006303, PSME_00047732, PSME_00022075, PSME_00004502, PSME_00042981, PSME_00033930, PSME_00053325, PSME_00027574, PSME_00029753, PSME_00019079, PSME_00053661, PSME_00037387, PSME_00008171,
PSME_00007871, PSME_00004051, PSME_00053657, PSME_00011117, PSME_00013145, PSME_00024991, PSME_00037925, PSME_00008991, PSME_00011006, PSME_00025198, PSME_00048803, PSME_00019788, PSME_00027578, PSME_00009488, PSME_00030413, PSME_00012703, PSME_00001382, PSME_00031906, PSME_00054802, PSME_00053421, PSME_00037902, PSME_00000265, PSME_00022976, PSME_00003826, PSME_00027959,
PSME_00022348, PSME_00030757, PSME_00050496, PSME_00040572, PSME_00038224, PSME_00026792, PSME_00048564, PSME_00002016, PSME_00055355, PSME_00033558, PSME_00030480, PSME_00056247, PSME_00003710, PSME_00012659, PSME_00039913, PSME_00002453, PSME_00025052, PSME_00038104, PSME_00008128, PSME_00053223, PSME_00031632, PSME_00004687, PSME_00011728, PSME_00026591, PSME_00010924,
PSME_00001561, PSME_00009933, PSME_00047412, PSME_00005870, PSME_00031693, PSME_00027988, PSME_00054568, PSME_00016630, PSME_00031437, PSME_00055963, PSME_00041816, PSME_00013131, PSME_00031784, PSME_00010858, PSME_00025099, PSME_00024412, PSME_00021716, PSME_00030593, PSME_00043493, PSME_00056167, PSME_00043555, PSME_00039757, PSME_00017849, PSME_00051336, PSME_00035810,
PSME_00014584, PSME_00004948, PSME_00026968, PSME_00050679, PSME_00004917, PSME_00032924, PSME_00046745, PSME_00048246, PSME_00052628, PSME_00046783, PSME_00018480, PSME_00006913, PSME_00030491, PSME_00003697, PSME_00027954, PSME_00012250, PSME_00044705, PSME_00039418, PSME_00005691, PSME_00028205, PSME_00014040, PSME_00021668, PSME_00049646, PSME_00003741, PSME_00047317,
PSME_00041140, PSME_00028794, PSME_00041490, PSME_00033025, PSME_00027005, PSME_00038947, PSME_00013962, PSME_00006340, PSME_00044041, PSME_00019857, PSME_00007436, PSME_00018144, PSME_00000159, PSME_00046165, PSME_00010935, PSME_00013633, PSME_00036957, PSME_00056521, PSME_00036350, PSME_00028607, PSME_00023301, PSME_00004953, PSME_00033800, PSME_00042180, PSME_00018401,
PSME_00055107, PSME_00053591, PSME_00033573, PSME_00023114, PSME_00029031, PSME_00023845, PSME_00053207, PSME_00057185, PSME_00047639, PSME_00030811, PSME_00035749, PSME_00029189, PSME_00016747, PSME_00027939, PSME_00029324, PSME_00017005, PSME_00007432, PSME_00022604, PSME_00042618, PSME_00033396, PSME_00025015, PSME_00038571, PSME_00015025, PSME_00021559, PSME_00052197,
PSME_00035526, PSME_00012346, PSME_00008782, PSME_00011285, PSME_00001128, PSME_00011426, PSME_00013960, PSME_00022488, PSME_00029511, PSME_00052818, PSME_00055627, PSME_00053998, PSME_00021460, PSME_00035481, PSME_00016866, PSME_00012640, PSME_00053321, PSME_00036205, PSME_00032317, PSME_00041819, PSME_00027082, PSME_00042589, PSME_00051073, PSME_00052739, PSME_00039605,
PSME_00047521, PSME_00029916, PSME_00010981, PSME_00044604, PSME_00007530, PSME_00040933, PSME_00025456, PSME_00032646, PSME_00006545, PSME_00041224, PSME_00042642, PSME_00038659, PSME_00027058, PSME_00035475, PSME_00031681, PSME_00049328, PSME_00049113, PSME_00038350, PSME_00011694, PSME_00053336, PSME_00022210, PSME_00048724, PSME_00032335, PSME_00026794, PSME_00000097,
PSME_00009857, PSME_00039652, PSME_00053869, PSME_00019861, PSME_00024587, PSME_00047597, PSME_00002344, PSME_00036421, PSME_00018929, PSME_00022335, PSME_00015258, PSME_00015090, PSME_00054026, PSME_00033578, PSME_00034694, PSME_00052707, PSME_00054213, PSME_00015466, PSME_00010693, PSME_00024588, PSME_00002814, PSME_00013895, PSME_00008013, PSME_00027373, PSME_00052913,
PSME_00005463, PSME_00002976, PSME_00032767, PSME_00014949, PSME_00050240, PSME_00009495, PSME_00000545, PSME_00028722, PSME_00012461, PSME_00035343, PSME_00029114, PSME_00054473, PSME_00004685, PSME_00035721, PSME_00038047, PSME_00012769, PSME_00016920, PSME_00034837, PSME_00013986, PSME_00014571, PSME_00023950, PSME_00011608, PSME_00008844, PSME_00002454, PSME_00048576,
PSME_00054798, PSME_00018549, PSME_00048244, PSME_00047774, PSME_00006990, PSME_00027459, PSME_00046538, PSME_00008077, PSME_00054082, PSME_00014434, PSME_00044713, PSME_00033981, PSME_00016044, PSME_00038589, PSME_00028603, PSME_00009741, PSME_00036953, PSME_00012915, PSME_00000232, PSME_00028917, PSME_00009824, PSME_00049327, PSME_00042258, PSME_00002733, PSME_00014670,
PSME_00027037, PSME_00037200, PSME_00042353, PSME_00030510, PSME_00054195, PSME_00050230, PSME_00032087, PSME_00004952, PSME_00025156, PSME_00015275, PSME_00016198, PSME_00019245, PSME_00020745, PSME_00031199, PSME_00025360, PSME_00006558, PSME_00006683, PSME_00048195, PSME_00035161, PSME_00044915, PSME_00005085, PSME_00004607, PSME_00028557, PSME_00029050, PSME_00033257,
PSME_00004591, PSME_00056845, PSME_00033764, PSME_00041784, PSME_00018344, PSME_00037846, PSME_00047628, PSME_00002443, PSME_00037907, PSME_00000555, PSME_00032040, PSME_00000125, PSME_00043660, PSME_00002233, PSME_00009014, PSME_00035803, PSME_00031283, PSME_00005430, PSME_00056530, PSME_00027787, PSME_00052376, PSME_00022157, PSME_00055018, PSME_00011832, PSME_00034878,
PSME_00035784, PSME_00041664, PSME_00042753, PSME_00055923, PSME_00034487, PSME_00045063, PSME_00033819, PSME_00049811, PSME_00022060, PSME_00021789, PSME_00055211, PSME_00030260, PSME_00049423, PSME_00051200, PSME_00041518, PSME_00044083, PSME_00041029, PSME_00042977, PSME_00053008, PSME_00023405, PSME_00029454, PSME_00049589, PSME_00003905, PSME_00052566, PSME_00048328,
PSME_00023669, PSME_00037468, PSME_00014020, PSME_00036212, PSME_00043657, PSME_00010790, PSME_00015958, PSME_00033560, PSME_00032100, PSME_00046541, PSME_00042410, PSME_00051011, PSME_00000043, PSME_00032597, PSME_00030044, PSME_00003569, PSME_00038168, PSME_00051261, PSME_00052814, PSME_00017393, PSME_00055096, PSME_00009104, PSME_00056100, PSME_00015372, PSME_00051074,
PSME_00038148, PSME_00056793, PSME_00019745, PSME_00012184, PSME_00003694, PSME_00044906, PSME_00018055, PSME_00014026, PSME_00011243, PSME_00039148, PSME_00050862, PSME_00002104, PSME_00023048, PSME_00042323, PSME_00027248, PSME_00032882, PSME_00036280, PSME_00025855, PSME_00034838, PSME_00057254, PSME_00024055, PSME_00043971, PSME_00032627, PSME_00010398, PSME_00007600,
PSME_00008583, PSME_00005898, PSME_00006285, PSME_00030328, PSME_00008700, PSME_00010896, PSME_00032534, PSME_00005165, PSME_00032686, PSME_00011138, PSME_00004309, PSME_00045069, PSME_00015485, PSME_00011203, PSME_00033026, PSME_00037763, PSME_00047839, PSME_00013407, PSME_00017279, PSME_00013089, PSME_00033817, PSME_00052813, PSME_00031724, PSME_00011192, PSME_00021345,
PSME_00047893, PSME_00055669, PSME_00007418, PSME_00002383, PSME_00005170, PSME_00018919, PSME_00020469, PSME_00016089, PSME_00028489, PSME_00032245, PSME_00045006, PSME_00005700, PSME_00006026, PSME_00054918, PSME_00005119, PSME_00029740, PSME_00055287, PSME_00032755, PSME_00039182, PSME_00018564, PSME_00003323, PSME_00039569, PSME_00050545, PSME_00028283, PSME_00034176,
PSME_00035134, PSME_00003699, PSME_00005915, PSME_00009545, PSME_00045649, PSME_00041126, PSME_00051642, PSME_00048582, PSME_00024183, PSME_00042971, PSME_00010229, PSME_00018409, PSME_00006821, PSME_00000745, PSME_00011272, PSME_00016755, PSME_00038287, PSME_00050306, PSME_00022293, PSME_00051507, PSME_00040640, PSME_00035604, PSME_00048808, PSME_00034166, PSME_00046507,
PSME_00050984, PSME_00009359, PSME_00038392, PSME_00042095, PSME_00026861, PSME_00032384, PSME_00030317, PSME_00019099, PSME_00009240, PSME_00022610, PSME_00024368, PSME_00049934, PSME_00017235, PSME_00039819, PSME_00052645, PSME_00040203, PSME_00027580, PSME_00004537, PSME_00021154, PSME_00001862, PSME_00002348, PSME_00046708, PSME_00041651, PSME_00010519, PSME_00042327,
PSME_00015610, PSME_00050292, PSME_00017434, PSME_00006399, PSME_00041966, PSME_00025834, PSME_00008041, PSME_00027911, PSME_00023583, PSME_00015601, PSME_00040306, PSME_00021231, PSME_00018871, PSME_00015059, PSME_00010760, PSME_00046014, PSME_00042394, PSME_00003003, PSME_00008381, PSME_00050195, PSME_00020852, PSME_00055277, PSME_00040051, PSME_00038852, PSME_00053576,
PSME_00009598, PSME_00055722, PSME_00016818, PSME_00056089, PSME_00006155, PSME_00015781, PSME_00024695, PSME_00050589, PSME_00041088, PSME_00011681, PSME_00003061, PSME_00022859, PSME_00027760, PSME_00014538, PSME_00020047, PSME_00029236, PSME_00040096, PSME_00044908, PSME_00039360, PSME_00000731, PSME_00028569, PSME_00020176, PSME_00005092, PSME_00044077, PSME_00036675,
PSME_00026209, PSME_00003720, PSME_00014194, PSME_00032537, PSME_00009537, PSME_00039891, PSME_00021356, PSME_00010274, PSME_00001058, PSME_00026884, PSME_00050907, PSME_00010170, PSME_00037548, PSME_00000858, PSME_00032258, PSME_00044847, PSME_00036657, PSME_00006923, PSME_00055754, PSME_00026037, PSME_00057166, PSME_00006868, PSME_00001909, PSME_00052018, PSME_00018173,
PSME_00055465, PSME_00028407, PSME_00023091, PSME_00053950, PSME_00029005, PSME_00007900, PSME_00051679, PSME_00048250, PSME_00018496, PSME_00043083, PSME_00001338, PSME_00047041, PSME_00055170, PSME_00022007, PSME_00026050, PSME_00022111, PSME_00033169, PSME_00009660, PSME_00016005, PSME_00017488, PSME_00030536, PSME_00003642, PSME_00026176, PSME_00028757, PSME_00055433,
PSME_00017575, PSME_00035335, PSME_00039802, PSME_00023506, PSME_00025878, PSME_00015319, PSME_00018124, PSME_00035649, PSME_00018681, PSME_00048997, PSME_00021622, PSME_00018067, PSME_00048139, PSME_00038414, PSME_00039279, PSME_00052542, PSME_00034437, PSME_00052269, PSME_00000200, PSME_00016498, PSME_00005751, PSME_00050546, PSME_00039615, PSME_00028091, PSME_00047904,
PSME_00005998, PSME_00002042, PSME_00031191, PSME_00044575, PSME_00042921, PSME_00027374, PSME_00001346, PSME_00011177, PSME_00004925, PSME_00011164, PSME_00029228, PSME_00039170, PSME_00012935, PSME_00020161, PSME_00040658, PSME_00012943, PSME_00012103, PSME_00024930, PSME_00052468, PSME_00019006, PSME_00026320, PSME_00012158, PSME_00041847, PSME_00001725, PSME_00035097,
PSME_00051151, PSME_00011634, PSME_00045003, PSME_00007039, PSME_00052062, PSME_00022622, PSME_00017785, PSME_00035151, PSME_00017433, PSME_00023594, PSME_00031780, PSME_00022729, PSME_00018408, PSME_00004182, PSME_00029266, PSME_00055716, PSME_00007214, PSME_00014780, PSME_00053046, PSME_00052013, PSME_00053699, PSME_00039643, PSME_00014833, PSME_00034531, PSME_00030763,
PSME_00055359, PSME_00030193, PSME_00052594, PSME_00031108, PSME_00010184, PSME_00030277, PSME_00026036, PSME_00002998, PSME_00047002, PSME_00024240, PSME_00019577, PSME_00018239, PSME_00054380, PSME_00037813, PSME_00032439, PSME_00000788, PSME_00040074, PSME_00046196, PSME_00027150, PSME_00017641, PSME_00027579, PSME_00012871, PSME_00006900, PSME_00025877, PSME_00037216,
PSME_00048107, PSME_00032329, PSME_00003737, PSME_00029535, PSME_00023611, PSME_00018684, PSME_00003575, PSME_00015792, PSME_00031564, PSME_00038377, PSME_00024906, PSME_00002193, PSME_00030919, PSME_00006736, PSME_00031638, PSME_00013495, PSME_00017610, PSME_00047821, PSME_00010849, PSME_00043683, PSME_00033713, PSME_00008185, PSME_00051603, PSME_00040153, PSME_00049908,
PSME_00049612, PSME_00041863, PSME_00032412, PSME_00053734, PSME_00049694, PSME_00004040, PSME_00032899, PSME_00035571, PSME_00029509, PSME_00026024, PSME_00029858, PSME_00047612, PSME_00009081, PSME_00003584, PSME_00052692, PSME_00034315, PSME_00009217, PSME_00052091, PSME_00003059, PSME_00054140, PSME_00030012, PSME_00013342, PSME_00032599, PSME_00006297, PSME_00005621,
PSME_00018586, PSME_00030368, PSME_00016043, PSME_00021085, PSME_00034014, PSME_00021868, PSME_00035317, PSME_00005771, PSME_00052936, PSME_00017981, PSME_00009659, PSME_00034747, PSME_00003441, PSME_00040064, PSME_00024294, PSME_00047539, PSME_00050368, PSME_00051027, PSME_00032291, PSME_00045336, PSME_00016599, PSME_00030075, PSME_00047829, PSME_00048352, PSME_00008096,
PSME_00012839, PSME_00003750, PSME_00026271, PSME_00034791, PSME_00006879, PSME_00003208, PSME_00047844, PSME_00020985, PSME_00050527, PSME_00038346, PSME_00050431, PSME_00002996, PSME_00004946, PSME_00006827, PSME_00026885, PSME_00053237, PSME_00019045, PSME_00012016, PSME_00019931, PSME_00015885, PSME_00000378, PSME_00032251, PSME_00035802, PSME_00047302, PSME_00036754,
PSME_00017372, PSME_00034967, PSME_00007916, PSME_00019439, PSME_00022351, PSME_00039384, PSME_00033563, PSME_00023640, PSME_00046328, PSME_00041104, PSME_00039820, PSME_00008135, PSME_00018894, PSME_00030993, PSME_00051317, PSME_00051541, PSME_00043719, PSME_00033617, PSME_00033157, PSME_00037625, PSME_00025989, PSME_00004772, PSME_00020402, PSME_00018130, PSME_00036650,
PSME_00020788, PSME_00048774, PSME_00041882, PSME_00011845, PSME_00046431, PSME_00011277, PSME_00015559, PSME_00052317, PSME_00056428, PSME_00001618, PSME_00030627, PSME_00047912, PSME_00019115, PSME_00014045, PSME_00001330, PSME_00035889, PSME_00033577, PSME_00008044, PSME_00053887, PSME_00051729, PSME_00035071, PSME_00019052, PSME_00044024, PSME_00026137, PSME_00046716,
PSME_00049116, PSME_00048963, PSME_00011518, PSME_00051515, PSME_00033318, PSME_00050771, PSME_00030492, PSME_00014526, PSME_00042681, PSME_00005703, PSME_00020695, PSME_00036018, PSME_00019497, PSME_00047754, PSME_00027826, PSME_00001333, PSME_00009941, PSME_00045412, PSME_00039927, PSME_00057058, PSME_00030144, PSME_00052196, PSME_00015200, PSME_00054057, PSME_00048444,
PSME_00007700, PSME_00020308, PSME_00017937, PSME_00052212, PSME_00049935, PSME_00013663, PSME_00041549, PSME_00044358, PSME_00048421, PSME_00021331, PSME_00013522, PSME_00048410, PSME_00025515, PSME_00025569, PSME_00025899, PSME_00004132, PSME_00008666, PSME_00014350, PSME_00003501, PSME_00023924, PSME_00017908, PSME_00023881, PSME_00039601, PSME_00046741, PSME_00055871,
PSME_00031959, PSME_00027808, PSME_00051231, PSME_00038540, PSME_00032437, PSME_00016193, PSME_00014519, PSME_00054934, PSME_00045421, PSME_00054208, PSME_00021373, PSME_00026025, PSME_00056435, PSME_00031364, PSME_00018918, PSME_00016566, PSME_00044956, PSME_00056726, PSME_00009672, PSME_00048660, PSME_00050954, PSME_00029594, PSME_00022713, PSME_00015328, PSME_00017196,
PSME_00036541, PSME_00010729, PSME_00039288, PSME_00036749, PSME_00024559, PSME_00025283, PSME_00014839, PSME_00018860, PSME_00001821, PSME_00046177, PSME_00049960, PSME_00035605, PSME_00027372, PSME_00038985, PSME_00018248, PSME_00018045, PSME_00054773, PSME_00024842, PSME_00047169, PSME_00025517, PSME_00009489, PSME_00009819, PSME_00015909, PSME_00006680, PSME_00015026,
PSME_00037972, PSME_00055075, PSME_00027790, PSME_00004711, PSME_00054789, PSME_00001303, PSME_00056051, PSME_00024217, PSME_00054406, PSME_00009837, PSME_00046574, PSME_00016878, PSME_00052404, PSME_00016898, PSME_00051542, PSME_00045561, PSME_00048301, PSME_00027671, PSME_00044131, PSME_00000249, PSME_00032986, PSME_00055418, PSME_00046009, PSME_00026774, PSME_00048177,
PSME_00000527, PSME_00053838, PSME_00005287, PSME_00051474, PSME_00004156, PSME_00021166, PSME_00006698, PSME_00016879, PSME_00008849, PSME_00029862, PSME_00048253, PSME_00046866, PSME_00005930, PSME_00023806, PSME_00011411, PSME_00018095, PSME_00032506, PSME_00009275, PSME_00006614, PSME_00041584, PSME_00009751, PSME_00012387, PSME_00004674, PSME_00005775, PSME_00024458,
PSME_00024973, PSME_00028435, PSME_00053634, PSME_00008781, PSME_00050300, PSME_00014108, PSME_00024427, PSME_00034624, PSME_00043573, PSME_00005158, PSME_00032630, PSME_00047264, PSME_00020193, PSME_00039911, PSME_00018044, PSME_00026927, PSME_00033181, PSME_00051102, PSME_00003748, PSME_00045937, PSME_00051833, PSME_00024579, PSME_00018469, PSME_00041864, PSME_00048962,
PSME_00053169, PSME_00028998, PSME_00017988, PSME_00056969, PSME_00025042, PSME_00034252, PSME_00029326, PSME_00050149, PSME_00035660, PSME_00042907, PSME_00021807, PSME_00052017, PSME_00022904, PSME_00044338, PSME_00015202, PSME_00007625, PSME_00047849, PSME_00042147, PSME_00038125, PSME_00047641, PSME_00012903, PSME_00035116, PSME_00007295, PSME_00042968, PSME_00002602,
PSME_00027960, PSME_00013686, PSME_00002984, PSME_00039803, PSME_00021886, PSME_00011479, PSME_00014515, PSME_00046054, PSME_00001368, PSME_00032444, PSME_00026460, PSME_00006193, PSME_00023524, PSME_00027560, PSME_00021809, PSME_00035515, PSME_00054429, PSME_00004145, PSME_00019700, PSME_00027086, PSME_00041844, PSME_00009997, PSME_00040597, PSME_00016829, PSME_00056470,
PSME_00025296, PSME_00003440, PSME_00001924, PSME_00052636, PSME_00042156, PSME_00025527, PSME_00004926, PSME_00054090, PSME_00020170, PSME_00057106, PSME_00013586, PSME_00007738, PSME_00011777, PSME_00014869, PSME_00055198, PSME_00048979, PSME_00043628, PSME_00019269, PSME_00049879, PSME_00039956, PSME_00037394, PSME_00020008, PSME_00008145, PSME_00034670, PSME_00001208,
PSME_00008925, PSME_00004349, PSME_00038919, PSME_00006877, PSME_00029024, PSME_00015203, PSME_00019118, PSME_00039846, PSME_00015708, PSME_00023733, PSME_00034432, PSME_00022419, PSME_00015587, PSME_00023159, PSME_00008367, PSME_00026177, PSME_00018099, PSME_00037679, PSME_00047291, PSME_00001030, PSME_00017221, PSME_00040152, PSME_00031839, PSME_00046085, PSME_00046711,
PSME_00054748, PSME_00055224, PSME_00049556, PSME_00023458, PSME_00014119, PSME_00010473, PSME_00009077, PSME_00009661, PSME_00005313, PSME_00052251, PSME_00019724, PSME_00057141, PSME_00044036, PSME_00049526, PSME_00021591, PSME_00028956, PSME_00054681, PSME_00032652, PSME_00024629, PSME_00029783, PSME_00020210, PSME_00044535, PSME_00003193, PSME_00009595, PSME_00046360,
PSME_00016042, PSME_00008510, PSME_00017912, PSME_00007433, PSME_00022484, PSME_00053977, PSME_00033094, PSME_00022766, PSME_00055948, PSME_00040768, PSME_00056278, PSME_00008990, PSME_00038984, PSME_00056858, PSME_00048045, PSME_00041845, PSME_00048870, PSME_00013281, PSME_00013215, PSME_00035934, PSME_00050668, PSME_00005824, PSME_00029341, PSME_00047443, PSME_00032543,
PSME_00009679, PSME_00010393, PSME_00036931, PSME_00043303, PSME_00034293, PSME_00011445, PSME_00052558, PSME_00024081, PSME_00050002, PSME_00014496, PSME_00001021, PSME_00005746, PSME_00015932, PSME_00026478, PSME_00001452, PSME_00036779, PSME_00034050, PSME_00004286, PSME_00006047, PSME_00035799, PSME_00042600, PSME_00031040, PSME_00055416, PSME_00019343, PSME_00040801,
PSME_00041349, PSME_00026552, PSME_00052415, PSME_00015762, PSME_00035401, PSME_00008162, PSME_00042385, PSME_00054230, PSME_00034642, PSME_00012041, PSME_00054784, PSME_00013893, PSME_00033774, PSME_00046411, PSME_00033326, PSME_00013982, PSME_00055057, PSME_00028155, PSME_00046960, PSME_00041007
